Xylene degradation - Marinobacterium rhizophilum
KEGG pathway mrz00622
Organism: Marinobacterium rhizophilum (Prokaryotes > Bacteria > other Gammaproteobacteria > Marinobacterium)
Genes are placed on KEGG's reference pathway by orthology. The organism may not use every step.
Only part of this genome's gene assignments is listed here.
Class: Metabolism > Xenobiotics biodegradation and metabolism

## Benzoate degradation, benzoate => catechol / methylbenzoate => methylcatechol (module M00551, complete in this genome)
Step 1: Benzoate => (1R,6S)-1,6-Dihydroxycyclohexa-2,4-diene-1-carboxylate. Benzoate + NADH + H+ + Oxygen <=> (1R,6S)-1,6-Dihydroxycyclohexa-2,4-diene-1-carboxylate + NAD+ (R05621, EC 1.14.12.10). Catalysed by benzoate/toluate 1,2-dioxygenase subunit beta: benB (KDW95_03775).
Step 2: (1R,6S)-1,6-Dihydroxycyclohexa-2,4-diene-1-carboxylate => Catechol. (1R,6S)-1,6-Dihydroxycyclohexa-2,4-diene-1-carboxylate + NAD+ <=> Catechol + NADH + CO2 + H+ (R00813, EC 1.3.1.25). Catalysed by dihydroxycyclohexadiene carboxylate dehydrogenase: KDW95_03785.
Step 3: New starting compound: Toluate => cis-1,2-Dihydroxy-4-methylcyclohexa-3,5-diene-1-carboxylate. Toluate + Oxygen + NADH + H+ <=> cis-1,2-Dihydroxy-4-methylcyclohexa-3,5-diene-1-carboxylate + NAD+ (R05290, EC 1.14.12.-). Catalysed by benzoate/toluate 1,2-dioxygenase subunit beta: benB.
Step 4: cis-1,2-Dihydroxy-4-methylcyclohexa-3,5-diene-1-carboxylate => 4-Methylcatechol. cis-1,2-Dihydroxy-4-methylcyclohexa-3,5-diene-1-carboxylate + NAD+ <=> 4-Methylcatechol + CO2 + NADH + H+ (R05292, EC 1.3.1.67). Catalysed by dihydroxycyclohexadiene carboxylate dehydrogenase: KDW95_03785.
Step 5: New starting compound: o-Toluate => 1,2-Dihydroxy-6-methylcyclohexa-3,5-dienecarboxylate. o-Toluate + Oxygen + NADH + H+ <=> 1,2-Dihydroxy-6-methylcyclohexa-3,5-dienecarboxylate + NAD+ (R05428, EC 1.14.12.-). Catalysed by benzoate/toluate 1,2-dioxygenase subunit beta: benB.
Step 6: 1,2-Dihydroxy-6-methylcyclohexa-3,5-dienecarboxylate => 2,3-Dihydroxytoluene. 1,2-Dihydroxy-6-methylcyclohexa-3,5-dienecarboxylate + NAD+ <=> 2,3-Dihydroxytoluene + NADH + CO2 + H+ (R05314, EC 1.3.1.68). Catalysed by dihydroxycyclohexadiene carboxylate dehydrogenase: KDW95_03785.
Step 7: New starting compound: m-Methylbenzoate => 1,6-Dihydroxy-5-methylcyclohexa-2,4-dienecarboxylate. m-Methylbenzoate + NADH + Oxygen + H+ <=> 1,6-Dihydroxy-5-methylcyclohexa-2,4-dienecarboxylate + NAD+ (R05665, EC 1.14.12.-). Catalysed by benzoate/toluate 1,2-dioxygenase subunit beta: benB.
Step 8: 1,6-Dihydroxy-5-methylcyclohexa-2,4-dienecarboxylate => 2,3-Dihydroxytoluene. 1,6-Dihydroxy-5-methylcyclohexa-2,4-dienecarboxylate + NAD+ <=> 2,3-Dihydroxytoluene + CO2 + NADH + H+ (R05309, EC 1.3.1.-). Catalysed by dihydroxycyclohexadiene carboxylate dehydrogenase: KDW95_03785.

## Further reactions
- 4-Hydroxy-2-oxopentanoate => Pyruvate + Acetaldehyde. Acetaldehyde + Pyruvate <=> 4-Hydroxy-2-oxopentanoate (R00750, EC 4.1.3.39). Catalysed by 4-hydroxy 2-oxovalerate aldolase: dmpG (KDW95_22755); 4-hydroxy-2-oxovalerate/4-hydroxy-2-oxohexanoate aldolase: dmpG (KDW95_00755).
- Acetaldehyde <=> Acetyl-CoA. Acetaldehyde + CoA + NAD+ <=> Acetyl-CoA + NADH + H+ (R00228, EC 1.2.1.10). Catalysed by acetaldehyde dehydrogenase: KDW95_22760; acetaldehyde/propanal dehydrogenase: KDW95_00760.
- 4-Hydroxy-2-oxohexanoic acid => Pyruvate + Propanal. Propanal + Pyruvate <=> 4-Hydroxy-2-oxohexanoic acid (R05298, EC 4.1.3.43). Catalysed by 4-hydroxy-2-oxovalerate/4-hydroxy-2-oxohexanoate aldolase: dmpG.
- Propanal <=> Propanoyl-CoA. Propanal + NAD+ + CoA <=> Propanoyl-CoA + NADH + H+ (R09097, EC 1.2.1.87). Catalysed by acetaldehyde/propanal dehydrogenase: KDW95_00760.
- Toluate => cis-1,2-Dihydroxy-4-methylcyclohexa-3,5-diene-1-carboxylate. Toluate + Oxygen + NADPH + H+ <=> cis-1,2-Dihydroxy-4-methylcyclohexa-3,5-diene-1-carboxylate + NADP+ (R05291, EC 1.14.12.-). Catalysed by benzoate/toluate 1,2-dioxygenase subunit beta: benB.
- cis-1,2-Dihydroxy-4-methylcyclohexa-3,5-diene-1-carboxylate => 4-Methylcatechol. cis-1,2-Dihydroxy-4-methylcyclohexa-3,5-diene-1-carboxylate + NADP+ <=> 4-Methylcatechol + CO2 + NADPH + H+ (R05293, EC 1.3.1.67). Catalysed by dihydroxycyclohexadiene carboxylate dehydrogenase: KDW95_03785.

## Modules complete in this genome
- Benzoate degradation, benzoate => catechol / methylbenzoate => methylcatechol (M00551)
